DUMP biosynthesis in Nitrosomonas aestuarii

Class: Pyrimidine metabolism. Proteins placed by automatic annotation (unreviewed entries).

Sub-pathway: dUMP from dCTP (dUTP route)
Step 1 of 2: dCTP deaminase (EC 3.5.4.13). Genes: dcd (SAMN05216302_101766, A0A1I4CYR1)
  dCTP + H2O + H(+) = dUTP + NH4(+) [RHEA:22680]
Step 2 of 2: dUTP diphosphatase (EC 3.6.1.23). Genes: dut (SAMN05216302_10263, A0A1I4E9L9)
  dUTP + H2O = dUMP + diphosphate + H(+) [RHEA:10248]
